Organism: Solanum tuberosum
Source: MapMan bin assignment (Mercator4 v7, UniTato)

Genes assigned to this bin (6):
Soltu.DM.03G037240, Soltu.DM.04G017430, Soltu.DM.04G021680, Soltu.DM.09G004240, Soltu.DM.10G024770, Soltu.DM.11G005260

MapMan bin: Chromatin organisation > epigenetic state regulation > ROS1-mediated DNA demethylation > methylcytosine-specific DNA glycosylase *(ROS1)
Identifier: 11.5.3.1
Parent bin: Chromatin organisation > epigenetic state regulation > ROS1-mediated DNA demethylation
